# Lipid metabolism > lipid trafficking > endoplasmic reticulum-plastid lipid transfer > phospholipid transverse translocation > ALA-ALIS flippase complex > regulatory component ALIS

Organism: Utricularia gibba
Source: MapMan bin assignment (PLAZA 5.0)

Genes assigned to this bin (4):
- unitig_0.g1589
- unitig_37.g12194
- unitig_46.g18491
- unitig_748.g7611

Identifier: 5.8.2.1.1.2
Parent bin: Lipid metabolism > lipid trafficking > endoplasmic reticulum-plastid lipid transfer > phospholipid transverse translocation > ALA-ALIS flippase complex
